farnesylcysteine salvage pathway

Organism: Boechera stricta
Source: BstrictaCyc enzyme list, placed on PMN pathways by enzyme name (computationally predicted pathway/genome database)

Identifier: PWY-6577
Synonyms: farnesylcysteine detoxification pathway; (E,E)-farnesyl diphosphate biosynthesis II; all trans-farnesyl diphosphate biosynthesis II; farnesylcysteine from farnesylated protein salvage pathway
Pathway class: All-Trans-Farnesyl-PP-Biosynthesis; Detoxification
Evidence in the reference record: computational

Summary (from the reference record of this pathway):
Protein prenylation is an important regulatory modification that can often affect the ability of proteins to interact with membranes or other proteins. Through a series of successive reactions, prenylated proteins typically end up with a C-terminal cysteine residue bearing a farnesylcysteine or geranylgeranylcysteine methyl ester. Therefore, during the process of prenylated protein degradation, S-(2E,6E)-farnesyl-L-cysteine or all-trans-geranylgeranylcysteine are typically released [PMID 17425716, 19969520]. The pathway depicted here shows a way that these isoprenylcysteine compounds can be recycled for further use in the cell while preventing the accumulation of potentially dangerous substances. For instance, free S-(2E,6E)-farnesyl-L-cysteine can cause problems for cells by acting as a competitive inhibitor of regulatory isoprenylcysteine methyltransferases (ICMTs) that modify prenylated proteins [PMID 19969520]. And, 2-trans,-6-trans-farnesol can be toxic at high levels [PMID 10938345]. Meanwhile, (2E,6E)-farnesyl diphosphate is an important compound used for protein prenylation, sterol biosynthesis, and sesquiterpene biosynthesis [PMID 10557276]. Although this pathway has been hypothesized to occur in Arabidopsis thaliana col and other important enzymatic activities associated with the pathway have been detected in Nicotiana tabacum and Ipomoea batatas, there is no direct evidence for all of the enzymes present in the pathway in any one species. It is also unclear what other species this pathway is likely to exist in. Given the widespread occurence of prenylated proteins and biosynthetic pathways that utilize (2E,6E)-farnesyl diphosphate in the plant kingdom, numerous plant species may use this pathway. However, there are alternative mechanisms for metabolizing S-(2E,6E)-farnesyl-L-cysteine and farnesylcysteine methyl esters that depend on the activity of flavin-dependent monooxygenases or cysteine Β-lyases shown to exist in pigs and rats [PMID 8199308, 2318851] which may also exist in some plants. Yeast also certainly generate farnesylated proteins [PMID 1917931], but the fate of S-(2E,6E)-farnesyl-L-cysteine and farnesylcysteine methyl esters in fungi is unknown. Currently, there is no evidence for the existence of this pathway in prokaryotes. Interestingly, blocks in early steps in this pathway can affect biological processes that depend on protein prenylation. For instance, abscisic acid (ABA)-mediated signaling in Arabidopsis thaliana col involves the targeted methylation of the farnesylcysteine residue on prenylated proteins via isoprenylcysteine methyltransferases (ICMTs). Normal ABA signaling is disrupted when mutants with lowered farnesylcysteine lyase activity have elevated levels of free S-(2E,6E)-farnesyl-L-cysteine that acts as a competitive inhibitor of ICMTs [PMID 17425716, 19969520].

Steps:
1. S-(2E,6E)-farnesyl-L-cysteine + dioxygen + H2O => (2E,6E)-farnesal + L-cysteine + hydrogen peroxide (EC 1.8.3.6; RXN-11623)
   no enzyme is linked to this step in the database
2. (2E,6E)-farnesal + NADPH + H+ => (2E,6E)-farnesol + NADP+ (EC 1.1.1.216; FARNESOL-DEHYDROGENASE-RXN)
   no enzyme is linked to this step in the database
3. CTP + (2E,6E)-farnesol => CDP + (2E,6E)-farnesyl phosphate + H+ (EC 2.7.1.216; RXN-11625)
   enzyme: farnesol kinase, encoded by Bostr.26833s0396
4. (2E,6E)-farnesyl phosphate + CTP => (2E,6E)-farnesyl diphosphate + CDP (EC 2.7.4.32; RXN-11626)
   no enzyme is linked to this step in the database

Genes (1): Bostr.26833s0396
